Gut microbiome atlas model msp_0932: Nicotinate and nicotinamide metabolism
Organism: unclassified Oscillospiraceae (metagenomic species pangenome msp_0932)
13 reactions.
The model file names no subsystems; reactions are grouped by the subsystem or pathway that their identifiers have in BiGG, VMH, KEGG or MetaCyc, so a group may be only a fragment of its pathway.

1. ATP:NAD+ 2'-phosphotransferase, EC 2.7.1.23
   ATP + NAD -> NADP + ADP  (cytosol)

2. ATP:nicotinamide-nucleotide adenylyltransferase, EC 2.7.7.1, 2.7.7.18
   ATP + Nicotinamide ribonucleotide <-> NAD + PPi  (cytosol)

3. nicotinate:NADP+ 6-oxidoreductase (hydroxylating), EC 1.17.1.5
   NADPH + H+ + 6-Hydroxynicotinate -> H2O + NADP + Niacin  (cytosol)

4. Nicotinate D-ribonucleotide:pyrophosphate phosphoribosyltransferase, EC 2.4.2.11
   PPi + Nicotinate ribonucleotide <-> H+ + PRPP + Niacin  (cytosol)

5. Nicotinate-nucleotide:pyrophosphate phosphoribosyltransferase, EC 2.4.2.19
   CO2 + PPi + Nicotinate ribonucleotide <-> 2 H+ + PRPP + Quinolinate  (cytosol)

6. Nicotinate D-ribonucleoside:orthophosphate ribosyltransferase, EC 2.4.2.1
   Phosphate + Nicotinate D-ribonucleoside <-> Niacin + Ribose 1-phosphate  (cytosol)

7. N-Ribosylnicotinamide:orthophosphate ribosyltransferase, EC 2.4.2.1
   Phosphate + N-Ribosylnicotinamide <-> Nicotinamide + Ribose 1-phosphate  (cytosol)

8. Nicotinamide-D-ribonucleotide amidohydrolase, EC 3.5.1.42
   H2O + Nicotinamide ribonucleotide -> NH3 + Nicotinate ribonucleotide  (cytosol)

9. ATP:nicotinamide-nucleotide adenylyltransferase, EC 2.7.7.1, 2.7.7.18
   ATP + Nicotinate ribonucleotide <-> PPi + Deamido-NAD  (cytosol)

10. Deamino-NAD+:ammonia ligase (AMP-forming), EC 6.3.1.5
   ATP + NH3 + Deamido-NAD -> NAD + PPi + AMP  (cytosol)

11. Deamido-NAD+:L-glutamine amido-ligase (AMP-forming), EC 6.3.5.1
   H2O + ATP + L-Glutamine + Deamido-NAD -> NAD + PPi + AMP + L-Glutamate  (cytosol)

12. Nicotinate D-ribonucleotide phosphohydrolase, EC 3.1.3.5
   H2O + Nicotinate ribonucleotide -> Phosphate + H+ + Nicotinate D-ribonucleoside  (cytosol)

13. Nicotinamide ribonucleotide phosphohydrolase, EC 3.1.3.5
   H2O + Nicotinamide ribonucleotide -> Phosphate + H+ + N-Ribosylnicotinamide  (cytosol)